Valine, leucine and isoleucine degradation in Methanocella paludicola (strain DSM 17711 / JCM 13418 / NBRC 101707 / SANAE)
Subsystem of Path2Models BMID000000141079, a genome-scale metabolic model of Methanocella paludicola (strain DSM 17711 / JCM 13418 / NBRC 101707 / SANAE). It holds 12 reactions and 17 genes.
The model assigns no subsystems; reactions are grouped by the KEGG pathway of their KEGG reaction, so a group may be only a fragment of its pathway. Arrows are two-way because the pipeline did not curate directions.

1. acetyl-CoA:acetoacetyl-CoA C-acetyltransferase (thioester-hydrolysing, carboxymethyl-forming) (MNXR2982_i), EC 2.3.3.10, 4.1.3.5
   H(+) + CoA + (3S)-3-hydroxy-3-methylglutaryl-CoA(5-) ⇌ acetoacetyl-CoA(4-) + H2O + acetyl-CoA(4-)  (intracellular)
   Genes: MCP_RS13950 [MCP_2747]

2. Acetyl-CoA:acetyl-CoA C-acetyltransferase (MNXR341_i), EC 2.3.1.16, 2.3.1.9
   CoA + acetoacetyl-CoA(4-) ⇌ 2 acetyl-CoA(4-)  (intracellular)
   Genes: MCP_RS13955 [MCP_2748]

3. L-Isoleucine:oxygen oxidoreductase (deaminating) (MNXR5949_i), EC 1.4.3.2
   H2O + L-isoleucine zwitterion + dioxygen ⇌ NH4(+) + hydrogen peroxide + (S)-3-methyl-2-oxovalerate  (intracellular)
   Genes: ilvE [MCP_2684]

4. L-Isoleucine:2-oxoglutarate aminotransferase (MNXR31743_i), EC 2.6.1.42, 2.6.1.67
   2-oxoglutarate + L-isoleucine zwitterion ⇌ (S)-3-methyl-2-oxovalerate + L-glutamate  (intracellular)
   Genes: ilvE [MCP_2684] or MetaCyc_GI7G_2744_MONOMER

5. R07603 (MNXR60447_i), EC 1.2.4.4
   2 H(+) + (S)-3-methyl-2-oxovalerate + Thiamine diphosphate ⇌ CO(2) + 2-Methyl-1-hydroxybutyl-TPP  (intracellular)
   Genes: MCP_RS04975 [MCP_0970] or MCP_RS08700 [MCP_1720]

6. R07604 (MNXR60448_i), EC 1.2.4.4
   H(+) + [Dihydrolipoyllysine-residue (2-methylpropanoyl)transferase] S-(2-methylbutanoyl)dihydrolipoyllysine + Thiamine diphosphate ⇌ 2-Methyl-1-hydroxybutyl-TPP + Enzyme N6-(lipoyl)lysine  (intracellular)
   Genes: MCP_RS04975 [MCP_0970] or MCP_RS08700 [MCP_1720]

7. enzyme N6-(dihydrolipoyl)lysine:NAD+ oxidoreductase (MNXR60456_i), EC 1.8.1.4
   H(+) + NADH(2-) + Enzyme N6-(lipoyl)lysine ⇌ dihydrolipoylprotein + NAD(+)  (intracellular)
   Genes: MCP_RS04975 [MCP_0970] or MCP_RS08700 [MCP_1720] or pdhA [MCP_1717] or MCP_RS08690 [MCP_1718] or MCP_RS08695 [MCP_1719] or MCP_RS06360 [MCP_1255] or MCP_RS06365 [MCP_1256] or MCP_RS06370 [MCP_1257] or MCP_RS06375 [MCP_1258] or MCP_RS13250 [MCP_2611] or MCP_RS13255 [MCP_2612] or MCP_RS13260 [MCP_2613] or porB [MCP_2614]

8. (S)-2-methylbutanoyl-CoA:enzyme N6-(dihydrolipoyl)lysine S-(2-methylbutanoyl)transferase (MNXR59455_i), EC 2.3.1.168
   dihydrolipoylprotein + 2-methylbutanoyl-CoA ⇌ CoA + [Dihydrolipoyllysine-residue (2-methylpropanoyl)transferase] S-(2-methylbutanoyl)dihydrolipoyllysine  (intracellular)
   Genes: MCP_RS04975 [MCP_0970] or MCP_RS08700 [MCP_1720]

9. L-leucine:NAD+ oxidoreductase (deaminating) (MNXR5732_i), EC 1.4.1.9
   H(+) + NADH(2-) + NH4(+) + 4-methyl-2-oxopentanoate ⇌ L-leucine zwitterion + H2O + NAD(+)  (intracellular)
   Genes: ilvE [MCP_2684]

10. L-Leucine:2-oxoglutarate aminotransferase (MNXR31792_i), EC 2.6.1.42, 2.6.1.6, 2.6.1.67
   4-methyl-2-oxopentanoate + L-glutamate ⇌ L-leucine zwitterion + 2-oxoglutarate  (intracellular)
   Genes: ilvE [MCP_2684] or MetaCyc_GI7G_2744_MONOMER

11. L-Valine:2-oxoglutarate aminotransferase (MNXR32586_i), EC 2.6.1.42, 2.6.1.6
   3-methyl-2-oxobutanoate + L-glutamate ⇌ L-valine zwitterion + 2-oxoglutarate  (intracellular)
   Genes: ilvE [MCP_2684] or MetaCyc_GI7G_2744_MONOMER

12. L-Valine:NAD+ oxidoreductase(deaminating) (MNXR14818_i), EC 1.4.1.23, 1.4.1.9
   H(+) + NADH(2-) + NH4(+) + 3-methyl-2-oxobutanoate ⇌ L-valine zwitterion + H2O + NAD(+)  (intracellular)
   Genes: ilvE [MCP_2684]